IMP biosynthesis via salvage pathway in Limnochorda pilosa

Class: Purine metabolism. Proteins placed by automatic annotation (unreviewed entries).

Sub-pathway: IMP from hypoxanthine
Step 1 of 1: hypoxanthine phosphoribosyltransferase (EC 2.4.2.8). Genes: LIP_0725 (A0A0K2SHR7), LIP_2827 (A0A0K2SNI5)
  IMP + diphosphate = hypoxanthine + 5-phospho-alpha-D-ribose 1-diphosphate [RHEA:17973]
  GMP + diphosphate = guanine + 5-phospho-alpha-D-ribose 1-diphosphate [RHEA:25424]
